Solute transport > carrier-mediated transport > MFS superfamily > phosphate transporter (PHT4)
Miscanthus sinensis, MapMan bin assignment (PLAZA 5.0)

Identifier: 24.2.2.7
Parent bin: Solute transport > carrier-mediated transport > MFS superfamily

Genes assigned to this bin (13):
Misin06G113400 MisinT474200 Misin17G161100 Misin16G153600 Misin02G146600 Misin06G333300 Misin16G192700 MisinT498900 Misin05G176100 Misin05G335600 Misin04G274800 Misin06G161600 Misin01G157400
